Reactions with no subsystem in Saccharomyces cerevisiae S288C (part 29 of 34)
Subsystem of ecMitoYeast_batch_w_carriers (mitoYeast-GEM), a genome-scale metabolic model of Saccharomyces cerevisiae S288C. It holds 4794 reactions and 1182 genes.

- 69.6386 prot_pool -> holo_prot_Q12246 in the cytoplasm. draw_prot_Q12246, encoded by LCB4 [YOR171C].
- 53.5044 prot_pool -> holo_prot_Q12265 in the cytoplasm. draw_prot_Q12265, encoded by PRS5 [YOL061W].
- 124.576 prot_pool -> holo_prot_Q12271 in the cytoplasm. draw_prot_Q12271, encoded by INP53 [YOR109W].
- 40.7069 prot_pool -> holo_prot_Q12283 in the cytoplasm. draw_prot_Q12283, encoded by MCT1 [YOR221C].
- 13.44 ATP [mitochondrion] + 13.44 H2O [mitochondrion] + 1.8 PMF [mitochondrial intermembrane space] + holo_prot_Q12283 [cytoplasm] + 0.0047081 holo_prot_P10507 [mitochondrion] + 0.0047081 holo_prot_P11914 [mitochondrion] + 0.0119136 holo_prot_P0CS90 [mitochondrion] + 0.0238272 holo_prot_P38523 [mitochondrion] + 0.0119136 holo_prot_P42949 [mitochondrion] + 0.0119136 holo_prot_Q01852 [mitochondrion] + 0.0119136 holo_prot_Q07914 [mitochondrion] + 0.0119136 holo_prot_P32897 [mitochondrial membrane] + 0.0119136 holo_prot_P39515 [mitochondrial membrane] + 0.0119136 holo_prot_P53220 [mitochondrial membrane] + 0.0119136 holo_prot_Q02776 [mitochondrial membrane] + 0.00497222 holo_prot_P07213 [mitochondrial outer membrane] + 0.00994444 holo_prot_P23644 [mitochondrial outer membrane] + 0.00994444 holo_prot_P33448 [mitochondrial outer membrane] + 0.00497222 holo_prot_P35180 [mitochondrial outer membrane] + 0.00994444 holo_prot_P49334 [mitochondrial outer membrane] + 0.00994444 holo_prot_P53507 [mitochondrial outer membrane] + 0.00994444 holo_prot_P80967 [mitochondrial outer membrane] -> 13.44 ADP [mitochondrion] + 13.44 H+ [mitochondrion] + 13.44 phosphate [mitochondrion] + 1.8 PMF [mitochondrion] + prot_presequence [mitochondrion] + holo_prot_Q12283 [mitochondrion]. holo_prot_Q12283 translocation, encoded by TOM5 [YPR133W-A] and TOM6 [YOR045W] and TOM7 [YNL070W] and TOM20 [YGR082W] and TOM22 [YNL131W] and TOM40 [YMR203W] and TOM70 [YNL121C] and TIM17 [YJL143W] and TIM21 [YGR033C] and TIM23 [YNR017W] and TIM50 [YPL063W] and TIM44 [YIL022W] and PAM16 [YJL104W] and PAM18 [YLR008C] and SSC1 [YJR045C] and MGE1 [YOR232W] and MAS1 [YLR163C] and MAS2 [YHR024C] and MCT1 [YOR221C].
- 34.7538 prot_pool -> holo_prot_Q12289 in the cytoplasm. draw_prot_Q12289, encoded by CRC1 [YOR100C].
- 15.4131 prot_pool -> holo_prot_Q12305 in the cytoplasm. draw_prot_Q12305, encoded by RDL1 [YOR285W].
- holo_prot_Q12305 [cytoplasm] -> holo_prot_Q12305 [mitochondrial outer membrane]. holo_prot_Q12305 translocation, no gene assigned.
- 32.3385 prot_pool -> holo_prot_Q12320 in the cytoplasm. draw_prot_Q12320, encoded by GLO4 [YOR040W].
- 11 ATP [mitochondrion] + 11 H2O [mitochondrion] + holo_prot_Q12320 [cytoplasm] + 0.0047081 holo_prot_P10507 [mitochondrion] + 0.0047081 holo_prot_P11914 [mitochondrion] + 0.0119136 holo_prot_P0CS90 [mitochondrion] + 0.0238272 holo_prot_P38523 [mitochondrion] + 0.0119136 holo_prot_P42949 [mitochondrion] + 0.0119136 holo_prot_Q01852 [mitochondrion] + 0.0119136 holo_prot_Q07914 [mitochondrion] + 0.0119136 holo_prot_P32897 [mitochondrial membrane] + 0.0119136 holo_prot_P39515 [mitochondrial membrane] + 0.0119136 holo_prot_P53220 [mitochondrial membrane] + 0.0119136 holo_prot_Q02776 [mitochondrial membrane] + 0.00497222 holo_prot_P07213 [mitochondrial outer membrane] + 0.00994444 holo_prot_P23644 [mitochondrial outer membrane] + 0.00994444 holo_prot_P33448 [mitochondrial outer membrane] + 0.00497222 holo_prot_P35180 [mitochondrial outer membrane] + 0.00994444 holo_prot_P49334 [mitochondrial outer membrane] + 0.00994444 holo_prot_P53507 [mitochondrial outer membrane] + 0.00994444 holo_prot_P80967 [mitochondrial outer membrane] -> 11 ADP [mitochondrion] + 11 H+ [mitochondrion] + 11 phosphate [mitochondrion] + prot_presequence [mitochondrion] + holo_prot_Q12320 [mitochondrion]. holo_prot_Q12320 translocation, encoded by TOM5 [YPR133W-A] and TOM6 [YOR045W] and TOM7 [YNL070W] and TOM20 [YGR082W] and TOM22 [YNL131W] and TOM40 [YMR203W] and TOM70 [YNL121C] and TIM17 [YJL143W] and TIM21 [YGR033C] and TIM23 [YNR017W] and TIM50 [YPL063W] and TIM44 [YIL022W] and PAM16 [YJL104W] and PAM18 [YLR008C] and SSC1 [YJR045C] and MGE1 [YOR232W] and MAS1 [YLR163C] and MAS2 [YHR024C] and GLO4 [YOR040W].
- 70.9047 prot_pool -> apo_prot_Q12333 in the cytoplasm. draw_prot_Q12333, encoded by FRE7 [YOL152W].
- 14.1276 prot_pool -> holo_prot_Q12349 in the cytoplasm. draw_prot_Q12349, encoded by ATP14 [YLR295C].
- 3.68 ATP [mitochondrion] + 3.68 H2O [mitochondrion] + 9 PMF [mitochondrial intermembrane space] + holo_prot_Q12349 [cytoplasm] + 0.0047081 holo_prot_P10507 [mitochondrion] + 0.0047081 holo_prot_P11914 [mitochondrion] + 0.0047081 holo_prot_P35999 [mitochondrion] + 0.0119136 holo_prot_P0CS90 [mitochondrion] + 0.0238272 holo_prot_P38523 [mitochondrion] + 0.0119136 holo_prot_P42949 [mitochondrion] + 0.0119136 holo_prot_Q01852 [mitochondrion] + 0.0119136 holo_prot_Q07914 [mitochondrion] + 0.0119136 holo_prot_P32897 [mitochondrial membrane] + 0.0119136 holo_prot_P39515 [mitochondrial membrane] + 0.0119136 holo_prot_P53220 [mitochondrial membrane] + 0.0119136 holo_prot_Q02776 [mitochondrial membrane] + 0.00497222 holo_prot_P07213 [mitochondrial outer membrane] + 0.00994444 holo_prot_P23644 [mitochondrial outer membrane] + 0.00994444 holo_prot_P33448 [mitochondrial outer membrane] + 0.00497222 holo_prot_P35180 [mitochondrial outer membrane] + 0.00994444 holo_prot_P49334 [mitochondrial outer membrane] + 0.00994444 holo_prot_P53507 [mitochondrial outer membrane] + 0.00994444 holo_prot_P80967 [mitochondrial outer membrane] -> 3.68 ADP [mitochondrion] + 3.68 H+ [mitochondrion] + 3.68 phosphate [mitochondrion] + 9 PMF [mitochondrion] + prot_presequence [mitochondrion] + holo_prot_Q12349 [mitochondrial membrane]. holo_prot_Q12349 translocation, encoded by TOM5 [YPR133W-A] and TOM6 [YOR045W] and TOM7 [YNL070W] and TOM20 [YGR082W] and TOM22 [YNL131W] and TOM40 [YMR203W] and TOM70 [YNL121C] and TIM17 [YJL143W] and TIM21 [YGR033C] and TIM23 [YNR017W] and TIM50 [YPL063W] and TIM44 [YIL022W] and PAM16 [YJL104W] and PAM18 [YLR008C] and SSC1 [YJR045C] and MGE1 [YOR232W] and MAS1 [YLR163C] and MAS2 [YHR024C] and OCT1 [YKL134C] and ATP14 [YLR295C].
- 46.9822 prot_pool -> holo_prot_Q12358 in the cytoplasm. draw_prot_Q12358, encoded by JLP1 [YLL057C].
- 67.035 prot_pool -> holo_prot_Q12362 in the cytoplasm. draw_prot_Q12362, encoded by RIB2 [YOL066C].
- 31.5192 prot_pool -> holo_prot_Q12375 in the cytoplasm. draw_prot_Q12375, encoded by ORT1 [YOR130C].
- 32.8398 prot_pool -> holo_prot_Q12382 in the cytoplasm. draw_prot_Q12382, encoded by DGK1 [YOR311C].
- 45.1402 prot_pool -> holo_prot_Q12385 in the cytoplasm. draw_prot_Q12385, encoded by ICT1 [YLR099C].
- 20.8765 prot_pool -> holo_prot_Q12425 in the cytoplasm. draw_prot_Q12425, encoded by ISA2 [YPR067W].
- 6.8 ATP [mitochondrion] + 6.8 H2O [mitochondrion] + 0.9 PMF [mitochondrial intermembrane space] + holo_prot_Q12425 [cytoplasm] + 0.0047081 holo_prot_P10507 [mitochondrion] + 0.0047081 holo_prot_P11914 [mitochondrion] + 0.0119136 holo_prot_P0CS90 [mitochondrion] + 0.0238272 holo_prot_P38523 [mitochondrion] + 0.0119136 holo_prot_P42949 [mitochondrion] + 0.0119136 holo_prot_Q01852 [mitochondrion] + 0.0119136 holo_prot_Q07914 [mitochondrion] + 0.0119136 holo_prot_P32897 [mitochondrial membrane] + 0.0119136 holo_prot_P39515 [mitochondrial membrane] + 0.0119136 holo_prot_P53220 [mitochondrial membrane] + 0.0119136 holo_prot_Q02776 [mitochondrial membrane] + 0.00497222 holo_prot_P07213 [mitochondrial outer membrane] + 0.00994444 holo_prot_P23644 [mitochondrial outer membrane] + 0.00994444 holo_prot_P33448 [mitochondrial outer membrane] + 0.00497222 holo_prot_P35180 [mitochondrial outer membrane] + 0.00994444 holo_prot_P49334 [mitochondrial outer membrane] + 0.00994444 holo_prot_P53507 [mitochondrial outer membrane] + 0.00994444 holo_prot_P80967 [mitochondrial outer membrane] -> 6.8 ADP [mitochondrion] + 6.8 H+ [mitochondrion] + 6.8 phosphate [mitochondrion] + 0.9 PMF [mitochondrion] + prot_presequence [mitochondrion] + holo_prot_Q12425 [mitochondrion]. holo_prot_Q12425 translocation, encoded by TOM5 [YPR133W-A] and TOM6 [YOR045W] and TOM7 [YNL070W] and TOM20 [YGR082W] and TOM22 [YNL131W] and TOM40 [YMR203W] and TOM70 [YNL121C] and TIM17 [YJL143W] and TIM21 [YGR033C] and TIM23 [YNR017W] and TIM50 [YPL063W] and TIM44 [YIL022W] and PAM16 [YJL104W] and PAM18 [YLR008C] and SSC1 [YJR045C] and MGE1 [YOR232W] and MAS1 [YLR163C] and MAS2 [YHR024C] and ISA2 [YPR067W].
- 57.683 prot_pool -> holo_prot_Q12428 in the cytoplasm. draw_prot_Q12428, encoded by PDH1 [YPR002W].
- 19.24 ATP [mitochondrion] + 19.24 H2O [mitochondrion] + 10.8 PMF [mitochondrial intermembrane space] + holo_prot_Q12428 [cytoplasm] + 0.0047081 holo_prot_P10507 [mitochondrion] + 0.0047081 holo_prot_P11914 [mitochondrion] + 0.0119136 holo_prot_P0CS90 [mitochondrion] + 0.0238272 holo_prot_P38523 [mitochondrion] + 0.0119136 holo_prot_P42949 [mitochondrion] + 0.0119136 holo_prot_Q01852 [mitochondrion] + 0.0119136 holo_prot_Q07914 [mitochondrion] + 0.0119136 holo_prot_P32897 [mitochondrial membrane] + 0.0119136 holo_prot_P39515 [mitochondrial membrane] + 0.0119136 holo_prot_P53220 [mitochondrial membrane] + 0.0119136 holo_prot_Q02776 [mitochondrial membrane] + 0.00497222 holo_prot_P07213 [mitochondrial outer membrane] + 0.00994444 holo_prot_P23644 [mitochondrial outer membrane] + 0.00994444 holo_prot_P33448 [mitochondrial outer membrane] + 0.00497222 holo_prot_P35180 [mitochondrial outer membrane] + 0.00994444 holo_prot_P49334 [mitochondrial outer membrane] + 0.00994444 holo_prot_P53507 [mitochondrial outer membrane] + 0.00994444 holo_prot_P80967 [mitochondrial outer membrane] -> 19.24 ADP [mitochondrion] + 19.24 H+ [mitochondrion] + 19.24 phosphate [mitochondrion] + 10.8 PMF [mitochondrion] + prot_presequence [mitochondrion] + holo_prot_Q12428 [mitochondrion]. holo_prot_Q12428 translocation, encoded by TOM5 [YPR133W-A] and TOM6 [YOR045W] and TOM7 [YNL070W] and TOM20 [YGR082W] and TOM22 [YNL131W] and TOM40 [YMR203W] and TOM70 [YNL121C] and TIM17 [YJL143W] and TIM21 [YGR033C] and TIM23 [YNR017W] and TIM50 [YPL063W] and TIM44 [YIL022W] and PAM16 [YJL104W] and PAM18 [YLR008C] and SSC1 [YJR045C] and MGE1 [YOR232W] and MAS1 [YLR163C] and MAS2 [YHR024C] and PDH1 [YPR002W].
- 77.9398 prot_pool -> holo_prot_Q12429 in the cytoplasm. draw_prot_Q12429, encoded by DPH6 [YLR143W].
- ammonium + ATP + Peptide diphthine + 5.2709e-06 holo_prot_Q12429 -> AMP + diphosphate + H+ + Peptide diphthamide in the cytoplasm. diphthine:ammonia ligase (AMP-forming) (No1), encoded by DPH6 [YLR143W].
- 21.9472 prot_pool -> holo_prot_Q12447 in the cytoplasm. draw_prot_Q12447, encoded by PAA1 [YDR071C].
- 39.7242 prot_pool -> holo_prot_Q12452 in the cytoplasm. draw_prot_Q12452, encoded by ERG27 [YLR100W].
- 34.0904 prot_pool -> holo_prot_Q12455 in the cytoplasm. draw_prot_Q12455, encoded by SPE4 [YLR146C].
- 34.7546 prot_pool -> holo_prot_Q12458 in the cytoplasm. draw_prot_Q12458, encoded by YPR1 [YDR368W].
- 45.317 prot_pool -> holo_prot_Q12471 in the cytoplasm. draw_prot_Q12471, encoded by PFK27 [YOL136C].
- 81.9882 prot_pool -> apo_prot_Q12473 in the cytoplasm. draw_prot_Q12473, encoded by FRE6 [YLL051C].
- 36.8023 prot_pool -> holo_prot_Q12480 in the cytoplasm. draw_prot_Q12480, encoded by AIM45 [YPR004C].
- 12.16 ATP [mitochondrion] + 12.16 H2O [mitochondrion] + 4.5 PMF [mitochondrial intermembrane space] + holo_prot_Q12480 [cytoplasm] + 0.0047081 holo_prot_P10507 [mitochondrion] + 0.0047081 holo_prot_P11914 [mitochondrion] + 0.0119136 holo_prot_P0CS90 [mitochondrion] + 0.0238272 holo_prot_P38523 [mitochondrion] + 0.0119136 holo_prot_P42949 [mitochondrion] + 0.0119136 holo_prot_Q01852 [mitochondrion] + 0.0119136 holo_prot_Q07914 [mitochondrion] + 0.0119136 holo_prot_P32897 [mitochondrial membrane] + 0.0119136 holo_prot_P39515 [mitochondrial membrane] + 0.0119136 holo_prot_P53220 [mitochondrial membrane] + 0.0119136 holo_prot_Q02776 [mitochondrial membrane] + 0.00497222 holo_prot_P07213 [mitochondrial outer membrane] + 0.00994444 holo_prot_P23644 [mitochondrial outer membrane] + 0.00994444 holo_prot_P33448 [mitochondrial outer membrane] + 0.00497222 holo_prot_P35180 [mitochondrial outer membrane] + 0.00994444 holo_prot_P49334 [mitochondrial outer membrane] + 0.00994444 holo_prot_P53507 [mitochondrial outer membrane] + 0.00994444 holo_prot_P80967 [mitochondrial outer membrane] -> 12.16 ADP [mitochondrion] + 12.16 H+ [mitochondrion] + 12.16 phosphate [mitochondrion] + 4.5 PMF [mitochondrion] + prot_presequence [mitochondrion] + holo_prot_Q12480 [mitochondrion]. holo_prot_Q12480 translocation, encoded by TOM5 [YPR133W-A] and TOM6 [YOR045W] and TOM7 [YNL070W] and TOM20 [YGR082W] and TOM22 [YNL131W] and TOM40 [YMR203W] and TOM70 [YNL121C] and TIM17 [YJL143W] and TIM21 [YGR033C] and TIM23 [YNR017W] and TIM50 [YPL063W] and TIM44 [YIL022W] and PAM16 [YJL104W] and PAM18 [YLR008C] and SSC1 [YJR045C] and MGE1 [YOR232W] and MAS1 [YLR163C] and MAS2 [YHR024C] and AIM45 [YPR004C].
- 104.303 prot_pool -> holo_prot_Q12482 in the cytoplasm. draw_prot_Q12482, encoded by AGC1 [YPR021C].
- 119.549 prot_pool -> holo_prot_Q12494 in the cytoplasm. draw_prot_Q12494, encoded by KCS1 [YDR017C].
- 39.7544 prot_pool -> holo_prot_Q12524 in the cytoplasm. draw_prot_Q12524, encoded by PCD1 [YLR151C].
- H+ [peroxisome] + H2O [peroxisome] + 8-oxo-dGTP [peroxisome] + 0.00010893 holo_prot_Q12524 [cytoplasm] -> diphosphate [peroxisome] + 8-oxo-dGMP [peroxisome]. 8-oxo-dGTP diphosphohydrolase (No1), encoded by PCD1 [YLR151C].
- diphosphate [peroxisome] + 8-oxo-dGMP [peroxisome] + 0.00010893 holo_prot_Q12524 [cytoplasm] -> H+ [peroxisome] + H2O [peroxisome] + 8-oxo-dGTP [peroxisome]. 8-oxo-dGTP diphosphohydrolase (reversible) (No1), encoded by PCD1 [YLR151C].
- 36.7144 prot_pool -> holo_prot_Q12525 in the cytoplasm. draw_prot_Q12525, encoded by MHT1 [YLL062C].
- 188.317 prot_pool -> holo_prot_Q12674 in the cytoplasm. draw_prot_Q12674, encoded by DNF3 [YMR162C].
- H2O [endoplasmic reticulum membrane] + ATP [endoplasmic reticulum membrane] + phospholipid [endoplasmic reticulum membrane] + 2.1786e-06 holo_prot_Q12674 [cytoplasm] -> H+ [endoplasmic reticulum membrane] + phosphate [endoplasmic reticulum membrane] + phospholipid [Golgi membrane] + ADP [endoplasmic reticulum membrane]. Probable phospholipid-transporting ATPase DNF3 (EC 3.6.3.1) (Aminophospholipid translocase) (APT) (Phospholipid translocase) (PLT) (No1), encoded by DNF3 [YMR162C].
- 182.617 prot_pool -> holo_prot_Q12675 in the cytoplasm. draw_prot_Q12675, encoded by DNF2 [YDR093W].
- H+ [extracellular] + O-phosphoethanolamine [extracellular] + 2.1786e-06 holo_prot_Q12675 [cytoplasm] -> H+ [cytoplasm] + O-phosphoethanolamine [cytoplasm]. O-Phosphoryl-Ethanolamine transport in via proton symport (No1), encoded by DNF2 [YDR093W].
- H+ [cytoplasm] + O-phosphoethanolamine [cytoplasm] -> H+ [endoplasmic reticulum] + O-phosphoethanolamine [endoplasmic reticulum]. O-phosphoethanolamine transport, no gene assigned.
- H+ [endoplasmic reticulum] + O-phosphoethanolamine [endoplasmic reticulum] -> H+ [cytoplasm] + O-phosphoethanolamine [cytoplasm]. O-phosphoethanolamine transport (reversible), no gene assigned.
- H+ [cytoplasm] + O-phosphoethanolamine [cytoplasm] + 2.1786e-06 holo_prot_Q12675 [cytoplasm] -> H+ [extracellular] + O-phosphoethanolamine [extracellular]. O-Phosphoryl-Ethanolamine transport in via proton symport (reversible) (No1), encoded by DNF2 [YDR093W].
- 47.8506 prot_pool -> holo_prot_Q12676 in the cytoplasm. draw_prot_Q12676, encoded by FOL3 [YMR113W].
- 16.04 ATP [mitochondrion] + 16.04 H2O [mitochondrion] + 3.6 PMF [mitochondrial intermembrane space] + holo_prot_Q12676 [cytoplasm] + 0.0047081 holo_prot_P10507 [mitochondrion] + 0.0047081 holo_prot_P11914 [mitochondrion] + 0.0119136 holo_prot_P0CS90 [mitochondrion] + 0.0238272 holo_prot_P38523 [mitochondrion] + 0.0119136 holo_prot_P42949 [mitochondrion] + 0.0119136 holo_prot_Q01852 [mitochondrion] + 0.0119136 holo_prot_Q07914 [mitochondrion] + 0.0119136 holo_prot_P32897 [mitochondrial membrane] + 0.0119136 holo_prot_P39515 [mitochondrial membrane] + 0.0119136 holo_prot_P53220 [mitochondrial membrane] + 0.0119136 holo_prot_Q02776 [mitochondrial membrane] + 0.00497222 holo_prot_P07213 [mitochondrial outer membrane] + 0.00994444 holo_prot_P23644 [mitochondrial outer membrane] + 0.00994444 holo_prot_P33448 [mitochondrial outer membrane] + 0.00497222 holo_prot_P35180 [mitochondrial outer membrane] + 0.00994444 holo_prot_P49334 [mitochondrial outer membrane] + 0.00994444 holo_prot_P53507 [mitochondrial outer membrane] + 0.00994444 holo_prot_P80967 [mitochondrial outer membrane] -> 16.04 ADP [mitochondrion] + 16.04 H+ [mitochondrion] + 16.04 phosphate [mitochondrion] + 3.6 PMF [mitochondrion] + prot_presequence [mitochondrion] + holo_prot_Q12676 [mitochondrion]. holo_prot_Q12676 translocation, encoded by TOM5 [YPR133W-A] and TOM6 [YOR045W] and TOM7 [YNL070W] and TOM20 [YGR082W] and TOM22 [YNL131W] and TOM40 [YMR203W] and TOM70 [YNL121C] and TIM17 [YJL143W] and TIM21 [YGR033C] and TIM23 [YNR017W] and TIM50 [YPL063W] and TIM44 [YIL022W] and PAM16 [YJL104W] and PAM18 [YLR008C] and SSC1 [YJR045C] and MGE1 [YOR232W] and MAS1 [YLR163C] and MAS2 [YHR024C] and FOL3 [YMR113W].
- 238.099 prot_pool -> apo_prot_Q12680 in the cytoplasm. draw_prot_Q12680, encoded by GLT1 [YDL171C].
- 120.295 prot_pool -> holo_prot_Q12691 in the cytoplasm. draw_prot_Q12691, encoded by ENA5 [YDR038C].
- 35.2869 prot_pool -> holo_prot_Q12746 in the cytoplasm. draw_prot_Q12746, encoded by PGA3 [YML125C].
- 11.1054 prot_pool -> holo_prot_Q3E731 in the cytoplasm. draw_prot_Q3E731, encoded by COX19 [YLL018C-A].
- 9.5791 prot_pool -> holo_prot_Q3E790 in the cytoplasm. draw_prot_Q3E790, encoded by TSC3 [YBR058C-A].
- 8.3811 prot_pool -> holo_prot_Q3E7B6 in the cytoplasm. draw_prot_Q3E7B6, encoded by VMA9 [YCL005W-A].
- 11.2659 prot_pool -> holo_prot_Q6Q560 in the cytoplasm. draw_prot_Q6Q560, encoded by ISD11 [YER048W-A].
- 3.32 ATP [mitochondrion] + 3.32 H2O [mitochondrion] + 9 PMF [mitochondrial intermembrane space] + holo_prot_Q6Q560 [cytoplasm] + 0.0047081 holo_prot_P10507 [mitochondrion] + 0.0047081 holo_prot_P11914 [mitochondrion] + 0.0119136 holo_prot_P0CS90 [mitochondrion] + 0.0238272 holo_prot_P38523 [mitochondrion] + 0.0119136 holo_prot_P42949 [mitochondrion] + 0.0119136 holo_prot_Q01852 [mitochondrion] + 0.0119136 holo_prot_Q07914 [mitochondrion] + 0.0119136 holo_prot_P32897 [mitochondrial membrane] + 0.0119136 holo_prot_P39515 [mitochondrial membrane] + 0.0119136 holo_prot_P53220 [mitochondrial membrane] + 0.0119136 holo_prot_Q02776 [mitochondrial membrane] + 0.00497222 holo_prot_P07213 [mitochondrial outer membrane] + 0.00994444 holo_prot_P23644 [mitochondrial outer membrane] + 0.00994444 holo_prot_P33448 [mitochondrial outer membrane] + 0.00497222 holo_prot_P35180 [mitochondrial outer membrane] + 0.00994444 holo_prot_P49334 [mitochondrial outer membrane] + 0.00994444 holo_prot_P53507 [mitochondrial outer membrane] + 0.00994444 holo_prot_P80967 [mitochondrial outer membrane] -> 3.32 ADP [mitochondrion] + 3.32 H+ [mitochondrion] + 3.32 phosphate [mitochondrion] + 9 PMF [mitochondrion] + prot_presequence [mitochondrion] + holo_prot_Q6Q560 [mitochondrion]. holo_prot_Q6Q560 translocation, encoded by TOM5 [YPR133W-A] and TOM6 [YOR045W] and TOM7 [YNL070W] and TOM20 [YGR082W] and TOM22 [YNL131W] and TOM40 [YMR203W] and TOM70 [YNL121C] and TIM17 [YJL143W] and TIM21 [YGR033C] and TIM23 [YNR017W] and TIM50 [YPL063W] and TIM44 [YIL022W] and PAM16 [YJL104W] and PAM18 [YLR008C] and SSC1 [YJR045C] and MGE1 [YOR232W] and MAS1 [YLR163C] and MAS2 [YHR024C] and ISD11 [YER048W-A].
- 36.7673 prot_pool -> holo_prot_Q99190 in the cytoplasm. draw_prot_Q99190, encoded by TSC13 [YDL015C].
- 22.5675 prot_pool -> holo_prot_Q99258 in the cytoplasm. draw_prot_Q99258, encoded by RIB3 [YDR487C].
- holo_prot_Q99258 [cytoplasm] + 0.00497222 holo_prot_P07213 [mitochondrial outer membrane] + 0.00994444 holo_prot_P23644 [mitochondrial outer membrane] + 0.00994444 holo_prot_P33448 [mitochondrial outer membrane] + 0.00497222 holo_prot_P35180 [mitochondrial outer membrane] + 0.00994444 holo_prot_P49334 [mitochondrial outer membrane] + 0.00994444 holo_prot_P53507 [mitochondrial outer membrane] + 0.00994444 holo_prot_P80967 [mitochondrial outer membrane] -> holo prot Q99258 [mitochondrial intermembrane space]. holo_prot_Q99258 translocation, no gene assigned.
- 39.1716 prot_pool -> holo_prot_Q99288 in the cytoplasm. draw_prot_Q99288, encoded by DET1 [YDR051C].
- 34.0066 prot_pool -> holo_prot_Q99297 in the cytoplasm. draw_prot_Q99297, encoded by ODC2 [YOR222W].
- 51.3295 prot_pool -> holo_prot_Q99312 in the cytoplasm. draw_prot_Q99312, encoded by ISN1 [YOR155C].
- 21.5722 prot_pool -> holo_prot_Q99321 in the cytoplasm. draw_prot_Q99321, encoded by DDP1 [YOR163W].
- 21.7776 prot_pool -> holo_prot_P53193 in the cytoplasm. draw_prot_P53193, encoded by JAC1 [YGL018C].
- 6.96 ATP [mitochondrion] + 6.96 H2O [mitochondrion] + 0.9 PMF [mitochondrial intermembrane space] + holo_prot_P53193 [cytoplasm] + 0.0047081 holo_prot_P10507 [mitochondrion] + 0.0047081 holo_prot_P11914 [mitochondrion] + 0.0119136 holo_prot_P0CS90 [mitochondrion] + 0.0238272 holo_prot_P38523 [mitochondrion] + 0.0119136 holo_prot_P42949 [mitochondrion] + 0.0119136 holo_prot_Q01852 [mitochondrion] + 0.0119136 holo_prot_Q07914 [mitochondrion] + 0.0119136 holo_prot_P32897 [mitochondrial membrane] + 0.0119136 holo_prot_P39515 [mitochondrial membrane] + 0.0119136 holo_prot_P53220 [mitochondrial membrane] + 0.0119136 holo_prot_Q02776 [mitochondrial membrane] + 0.00497222 holo_prot_P07213 [mitochondrial outer membrane] + 0.00994444 holo_prot_P23644 [mitochondrial outer membrane] + 0.00994444 holo_prot_P33448 [mitochondrial outer membrane] + 0.00497222 holo_prot_P35180 [mitochondrial outer membrane] + 0.00994444 holo_prot_P49334 [mitochondrial outer membrane] + 0.00994444 holo_prot_P53507 [mitochondrial outer membrane] + 0.00994444 holo_prot_P80967 [mitochondrial outer membrane] -> 6.96 ADP [mitochondrion] + 6.96 H+ [mitochondrion] + 6.96 phosphate [mitochondrion] + 0.9 PMF [mitochondrion] + prot_presequence [mitochondrion] + holo_prot_P53193 [mitochondrion]. holo_prot_P53193 translocation, encoded by TOM5 [YPR133W-A] and TOM6 [YOR045W] and TOM7 [YNL070W] and TOM20 [YGR082W] and TOM22 [YNL131W] and TOM40 [YMR203W] and TOM70 [YNL121C] and TIM17 [YJL143W] and TIM21 [YGR033C] and TIM23 [YNR017W] and TIM50 [YPL063W] and TIM44 [YIL022W] and PAM16 [YJL104W] and PAM18 [YLR008C] and SSC1 [YJR045C] and MGE1 [YOR232W] and MAS1 [YLR163C] and MAS2 [YHR024C] and JAC1 [YGL018C].
- 72.3638 prot_pool -> holo_prot_Q05931 in the cytoplasm. draw_prot_Q05931, encoded by SSQ1 [YLR369W].
- 25.56 ATP [mitochondrion] + 25.56 H2O [mitochondrion] + 2.7 PMF [mitochondrial intermembrane space] + holo_prot_Q05931 [cytoplasm] + 0.0047081 holo_prot_P10507 [mitochondrion] + 0.0047081 holo_prot_P11914 [mitochondrion] + 0.0119136 holo_prot_P0CS90 [mitochondrion] + 0.0238272 holo_prot_P38523 [mitochondrion] + 0.0119136 holo_prot_P42949 [mitochondrion] + 0.0119136 holo_prot_Q01852 [mitochondrion] + 0.0119136 holo_prot_Q07914 [mitochondrion] + 0.0119136 holo_prot_P32897 [mitochondrial membrane] + 0.0119136 holo_prot_P39515 [mitochondrial membrane] + 0.0119136 holo_prot_P53220 [mitochondrial membrane] + 0.0119136 holo_prot_Q02776 [mitochondrial membrane] + 0.00497222 holo_prot_P07213 [mitochondrial outer membrane] + 0.00994444 holo_prot_P23644 [mitochondrial outer membrane] + 0.00994444 holo_prot_P33448 [mitochondrial outer membrane] + 0.00497222 holo_prot_P35180 [mitochondrial outer membrane] + 0.00994444 holo_prot_P49334 [mitochondrial outer membrane] + 0.00994444 holo_prot_P53507 [mitochondrial outer membrane] + 0.00994444 holo_prot_P80967 [mitochondrial outer membrane] -> 25.56 ADP [mitochondrion] + 25.56 H+ [mitochondrion] + 25.56 phosphate [mitochondrion] + 2.7 PMF [mitochondrion] + prot_presequence [mitochondrion] + holo_prot_Q05931 [mitochondrion]. holo_prot_Q05931 translocation, encoded by TOM5 [YPR133W-A] and TOM6 [YOR045W] and TOM7 [YNL070W] and TOM20 [YGR082W] and TOM22 [YNL131W] and TOM40 [YMR203W] and TOM70 [YNL121C] and TIM17 [YJL143W] and TIM21 [YGR033C] and TIM23 [YNR017W] and TIM50 [YPL063W] and TIM44 [YIL022W] and PAM16 [YJL104W] and PAM18 [YLR008C] and SSC1 [YJR045C] and MGE1 [YOR232W] and MAS1 [YLR163C] and MAS2 [YHR024C] and SSQ1 [YLR369W].
- 51.107 prot_pool -> holo_prot_P32839 in the cytoplasm. draw_prot_P32839, encoded by BCS1 [YDR375C].
- 21.6393 prot_pool -> holo_prot_P27882 in the cytoplasm. draw_prot_P27882, encoded by ERV1 [YGR029W].
- holo_prot_P27882 [cytoplasm] + 0.00497222 holo_prot_P07213 [mitochondrial outer membrane] + 0.00994444 holo_prot_P23644 [mitochondrial outer membrane] + 0.00994444 holo_prot_P33448 [mitochondrial outer membrane] + 0.00497222 holo_prot_P35180 [mitochondrial outer membrane] + 0.00994444 holo_prot_P49334 [mitochondrial outer membrane] + 0.00994444 holo_prot_P53507 [mitochondrial outer membrane] + 0.00994444 holo_prot_P80967 [mitochondrial outer membrane] -> holo prot P27882 [mitochondrial intermembrane space]. holo_prot_P27882 translocation, no gene assigned.
- 44.5359 prot_pool -> holo_prot_P36046 in the cytoplasm. draw_prot_P36046, encoded by MIA40 [YKL195W].
- 13.6405 prot_pool -> holo_prot_P36078 in the cytoplasm. draw_prot_P36078, encoded by HOT13 [YKL084W].
- holo_prot_P36078 [cytoplasm] + 0.00497222 holo_prot_P07213 [mitochondrial outer membrane] + 0.00994444 holo_prot_P23644 [mitochondrial outer membrane] + 0.00994444 holo_prot_P33448 [mitochondrial outer membrane] + 0.00497222 holo_prot_P35180 [mitochondrial outer membrane] + 0.00994444 holo_prot_P49334 [mitochondrial outer membrane] + 0.00994444 holo_prot_P53507 [mitochondrial outer membrane] + 0.00994444 holo_prot_P80967 [mitochondrial outer membrane] -> holo prot P36078 [mitochondrial intermembrane space]. holo_prot_P36078 translocation, no gene assigned.
- 57.9892 prot_pool -> holo_prot_P40051 in the cytoplasm. draw_prot_P40051, encoded by ICP55 [YER078C].
- 19.68 ATP [mitochondrion] + 19.68 H2O [mitochondrion] + 5.4 PMF [mitochondrial intermembrane space] + holo_prot_P40051 [cytoplasm] + 0.0047081 holo_prot_P10507 [mitochondrion] + 0.0047081 holo_prot_P11914 [mitochondrion] + 0.0119136 holo_prot_P0CS90 [mitochondrion] + 0.0238272 holo_prot_P38523 [mitochondrion] + 0.0119136 holo_prot_P42949 [mitochondrion] + 0.0119136 holo_prot_Q01852 [mitochondrion] + 0.0119136 holo_prot_Q07914 [mitochondrion] + 0.0119136 holo_prot_P32897 [mitochondrial membrane] + 0.0119136 holo_prot_P39515 [mitochondrial membrane] + 0.0119136 holo_prot_P53220 [mitochondrial membrane] + 0.0119136 holo_prot_Q02776 [mitochondrial membrane] + 0.00497222 holo_prot_P07213 [mitochondrial outer membrane] + 0.00994444 holo_prot_P23644 [mitochondrial outer membrane] + 0.00994444 holo_prot_P33448 [mitochondrial outer membrane] + 0.00497222 holo_prot_P35180 [mitochondrial outer membrane] + 0.00994444 holo_prot_P49334 [mitochondrial outer membrane] + 0.00994444 holo_prot_P53507 [mitochondrial outer membrane] + 0.00994444 holo_prot_P80967 [mitochondrial outer membrane] -> 19.68 ADP [mitochondrion] + 19.68 H+ [mitochondrion] + 19.68 phosphate [mitochondrion] + 5.4 PMF [mitochondrion] + prot_presequence [mitochondrion] + holo_prot_P40051 [mitochondrion]. holo_prot_P40051 translocation, encoded by TOM5 [YPR133W-A] and TOM6 [YOR045W] and TOM7 [YNL070W] and TOM20 [YGR082W] and TOM22 [YNL131W] and TOM40 [YMR203W] and TOM70 [YNL121C] and TIM17 [YJL143W] and TIM21 [YGR033C] and TIM23 [YNR017W] and TIM50 [YPL063W] and TIM44 [YIL022W] and PAM16 [YJL104W] and PAM18 [YLR008C] and SSC1 [YJR045C] and MGE1 [YOR232W] and MAS1 [YLR163C] and MAS2 [YHR024C] and ICP55 [YER078C] and ICP55 [YER078C].
- 17.84 ATP [mitochondrion] + 17.84 H2O [mitochondrion] + 1.8 PMF [mitochondrial intermembrane space] + holo_prot_P10507 [cytoplasm] + 0.0047081 holo_prot_P40051 [mitochondrion] + 0.0047081 holo_prot_P11914 [mitochondrion] + 0.0119136 holo_prot_P0CS90 [mitochondrion] + 0.0238272 holo_prot_P38523 [mitochondrion] + 0.0119136 holo_prot_P42949 [mitochondrion] + 0.0119136 holo_prot_Q01852 [mitochondrion] + 0.0119136 holo_prot_Q07914 [mitochondrion] + 0.0119136 holo_prot_P32897 [mitochondrial membrane] + 0.0119136 holo_prot_P39515 [mitochondrial membrane] + 0.0119136 holo_prot_P53220 [mitochondrial membrane] + 0.0119136 holo_prot_Q02776 [mitochondrial membrane] + 0.00497222 holo_prot_P07213 [mitochondrial outer membrane] + 0.00994444 holo_prot_P23644 [mitochondrial outer membrane] + 0.00994444 holo_prot_P33448 [mitochondrial outer membrane] + 0.00497222 holo_prot_P35180 [mitochondrial outer membrane] + 0.00994444 holo_prot_P49334 [mitochondrial outer membrane] + 0.00994444 holo_prot_P53507 [mitochondrial outer membrane] + 0.00994444 holo_prot_P80967 [mitochondrial outer membrane] -> 17.84 ADP [mitochondrion] + 17.84 H+ [mitochondrion] + 17.84 phosphate [mitochondrion] + 1.8 PMF [mitochondrion] + prot_presequence [mitochondrion] + holo_prot_P10507 [mitochondrion]. holo_prot_P10507 translocation, encoded by TOM5 [YPR133W-A] and TOM6 [YOR045W] and TOM7 [YNL070W] and TOM20 [YGR082W] and TOM22 [YNL131W] and TOM40 [YMR203W] and TOM70 [YNL121C] and TIM17 [YJL143W] and TIM21 [YGR033C] and TIM23 [YNR017W] and TIM50 [YPL063W] and TIM44 [YIL022W] and PAM16 [YJL104W] and PAM18 [YLR008C] and SSC1 [YJR045C] and MGE1 [YOR232W] and MAS1 [YLR163C] and MAS2 [YHR024C] and ICP55 [YER078C] and MAS1 [YLR163C].
- 18.88 ATP [mitochondrion] + 18.88 H2O [mitochondrion] + 6.3 PMF [mitochondrial intermembrane space] + holo_prot_P11914 [cytoplasm] + 0.0047081 holo_prot_P40051 [mitochondrion] + 0.0047081 holo_prot_P10507 [mitochondrion] + 0.0119136 holo_prot_P0CS90 [mitochondrion] + 0.0238272 holo_prot_P38523 [mitochondrion] + 0.0119136 holo_prot_P42949 [mitochondrion] + 0.0119136 holo_prot_Q01852 [mitochondrion] + 0.0119136 holo_prot_Q07914 [mitochondrion] + 0.0119136 holo_prot_P32897 [mitochondrial membrane] + 0.0119136 holo_prot_P39515 [mitochondrial membrane] + 0.0119136 holo_prot_P53220 [mitochondrial membrane] + 0.0119136 holo_prot_Q02776 [mitochondrial membrane] + 0.00497222 holo_prot_P07213 [mitochondrial outer membrane] + 0.00994444 holo_prot_P23644 [mitochondrial outer membrane] + 0.00994444 holo_prot_P33448 [mitochondrial outer membrane] + 0.00497222 holo_prot_P35180 [mitochondrial outer membrane] + 0.00994444 holo_prot_P49334 [mitochondrial outer membrane] + 0.00994444 holo_prot_P53507 [mitochondrial outer membrane] + 0.00994444 holo_prot_P80967 [mitochondrial outer membrane] -> 18.88 ADP [mitochondrion] + 18.88 H+ [mitochondrion] + 18.88 phosphate [mitochondrion] + 6.3 PMF [mitochondrion] + prot_presequence [mitochondrion] + holo_prot_P11914 [mitochondrion]. holo_prot_P11914 translocation, encoded by TOM5 [YPR133W-A] and TOM6 [YOR045W] and TOM7 [YNL070W] and TOM20 [YGR082W] and TOM22 [YNL131W] and TOM40 [YMR203W] and TOM70 [YNL121C] and TIM17 [YJL143W] and TIM21 [YGR033C] and TIM23 [YNR017W] and TIM50 [YPL063W] and TIM44 [YIL022W] and PAM16 [YJL104W] and PAM18 [YLR008C] and SSC1 [YJR045C] and MGE1 [YOR232W] and MAS1 [YLR163C] and MAS2 [YHR024C] and ICP55 [YER078C] and MAS2 [YHR024C].
- 29.76 ATP [mitochondrion] + 29.76 H2O [mitochondrion] + 0.9 PMF [mitochondrial intermembrane space] + holo_prot_P35999 [cytoplasm] + 0.0047081 holo_prot_P40051 [mitochondrion] + 0.0047081 holo_prot_P10507 [mitochondrion] + 0.0047081 holo_prot_P11914 [mitochondrion] + 0.0119136 holo_prot_P0CS90 [mitochondrion] + 0.0238272 holo_prot_P38523 [mitochondrion] + 0.0119136 holo_prot_P42949 [mitochondrion] + 0.0119136 holo_prot_Q01852 [mitochondrion] + 0.0119136 holo_prot_Q07914 [mitochondrion] + 0.0119136 holo_prot_P32897 [mitochondrial membrane] + 0.0119136 holo_prot_P39515 [mitochondrial membrane] + 0.0119136 holo_prot_P53220 [mitochondrial membrane] + 0.0119136 holo_prot_Q02776 [mitochondrial membrane] + 0.00497222 holo_prot_P07213 [mitochondrial outer membrane] + 0.00994444 holo_prot_P23644 [mitochondrial outer membrane] + 0.00994444 holo_prot_P33448 [mitochondrial outer membrane] + 0.00497222 holo_prot_P35180 [mitochondrial outer membrane] + 0.00994444 holo_prot_P49334 [mitochondrial outer membrane] + 0.00994444 holo_prot_P53507 [mitochondrial outer membrane] + 0.00994444 holo_prot_P80967 [mitochondrial outer membrane] -> 29.76 ADP [mitochondrion] + 29.76 H+ [mitochondrion] + 29.76 phosphate [mitochondrion] + 0.9 PMF [mitochondrion] + prot_presequence [mitochondrion] + holo_prot_P35999 [mitochondrion]. holo_prot_P35999 translocation, encoded by TOM5 [YPR133W-A] and TOM6 [YOR045W] and TOM7 [YNL070W] and TOM20 [YGR082W] and TOM22 [YNL131W] and TOM40 [YMR203W] and TOM70 [YNL121C] and TIM17 [YJL143W] and TIM21 [YGR033C] and TIM23 [YNR017W] and TIM50 [YPL063W] and TIM44 [YIL022W] and PAM16 [YJL104W] and PAM18 [YLR008C] and SSC1 [YJR045C] and MGE1 [YOR232W] and MAS1 [YLR163C] and MAS2 [YHR024C] and ICP55 [YER078C] and OCT1 [YKL134C].
- 25.24 ATP [mitochondrion] + 25.24 H2O [mitochondrion] + 7.2 PMF [mitochondrial intermembrane space] + holo_prot_P0CS90 [cytoplasm] + 0.0047081 holo_prot_P10507 [mitochondrion] + 0.0047081 holo_prot_P11914 [mitochondrion] + 0.0238272 holo_prot_P38523 [mitochondrion] + 0.0119136 holo_prot_P42949 [mitochondrion] + 0.0119136 holo_prot_Q01852 [mitochondrion] + 0.0119136 holo_prot_Q07914 [mitochondrion] + 0.0119136 holo_prot_P32897 [mitochondrial membrane] + 0.0119136 holo_prot_P39515 [mitochondrial membrane] + 0.0119136 holo_prot_P53220 [mitochondrial membrane] + 0.0119136 holo_prot_Q02776 [mitochondrial membrane] + 0.00497222 holo_prot_P07213 [mitochondrial outer membrane] + 0.00994444 holo_prot_P23644 [mitochondrial outer membrane] + 0.00994444 holo_prot_P33448 [mitochondrial outer membrane] + 0.00497222 holo_prot_P35180 [mitochondrial outer membrane] + 0.00994444 holo_prot_P49334 [mitochondrial outer membrane] + 0.00994444 holo_prot_P53507 [mitochondrial outer membrane] + 0.00994444 holo_prot_P80967 [mitochondrial outer membrane] -> 25.24 ADP [mitochondrion] + 25.24 H+ [mitochondrion] + 25.24 phosphate [mitochondrion] + 7.2 PMF [mitochondrion] + prot_presequence [mitochondrion] + holo_prot_P0CS90 [mitochondrion]. holo_prot_P0CS90 translocation, encoded by TOM5 [YPR133W-A] and TOM6 [YOR045W] and TOM7 [YNL070W] and TOM20 [YGR082W] and TOM22 [YNL131W] and TOM40 [YMR203W] and TOM70 [YNL121C] and TIM17 [YJL143W] and TIM21 [YGR033C] and TIM23 [YNR017W] and TIM50 [YPL063W] and TIM44 [YIL022W] and PAM16 [YJL104W] and PAM18 [YLR008C] and SSC1 [YJR045C] and MGE1 [YOR232W] and MAS1 [YLR163C] and MAS2 [YHR024C] and SSC1 [YJR045C].
- 7.36 ATP [mitochondrion] + 7.36 H2O [mitochondrion] + 0.9 PMF [mitochondrial intermembrane space] + holo_prot_P38523 [cytoplasm] + 0.0047081 holo_prot_P40051 [mitochondrion] + 0.0047081 holo_prot_P10507 [mitochondrion] + 0.0047081 holo_prot_P11914 [mitochondrion] + 0.0119136 holo_prot_P0CS90 [mitochondrion] + 0.0119136 holo_prot_P42949 [mitochondrion] + 0.0119136 holo_prot_Q01852 [mitochondrion] + 0.0119136 holo_prot_Q07914 [mitochondrion] + 0.0119136 holo_prot_P32897 [mitochondrial membrane] + 0.0119136 holo_prot_P39515 [mitochondrial membrane] + 0.0119136 holo_prot_P53220 [mitochondrial membrane] + 0.0119136 holo_prot_Q02776 [mitochondrial membrane] + 0.00497222 holo_prot_P07213 [mitochondrial outer membrane] + 0.00994444 holo_prot_P23644 [mitochondrial outer membrane] + 0.00994444 holo_prot_P33448 [mitochondrial outer membrane] + 0.00497222 holo_prot_P35180 [mitochondrial outer membrane] + 0.00994444 holo_prot_P49334 [mitochondrial outer membrane] + 0.00994444 holo_prot_P53507 [mitochondrial outer membrane] + 0.00994444 holo_prot_P80967 [mitochondrial outer membrane] -> 7.36 ADP [mitochondrion] + 7.36 H+ [mitochondrion] + 7.36 phosphate [mitochondrion] + 0.9 PMF [mitochondrion] + prot_presequence [mitochondrion] + holo_prot_P38523 [mitochondrion]. holo_prot_P38523 translocation, encoded by TOM5 [YPR133W-A] and TOM6 [YOR045W] and TOM7 [YNL070W] and TOM20 [YGR082W] and TOM22 [YNL131W] and TOM40 [YMR203W] and TOM70 [YNL121C] and TIM17 [YJL143W] and TIM21 [YGR033C] and TIM23 [YNR017W] and TIM50 [YPL063W] and TIM44 [YIL022W] and PAM16 [YJL104W] and PAM18 [YLR008C] and SSC1 [YJR045C] and MGE1 [YOR232W] and MAS1 [YLR163C] and MAS2 [YHR024C] and ICP55 [YER078C] and MGE1 [YOR232W].
- 4.88 ATP [mitochondrion] + 4.88 H2O [mitochondrion] + 5.4 PMF [mitochondrial intermembrane space] + holo_prot_P42949 [cytoplasm] + 0.0047081 holo_prot_P10507 [mitochondrion] + 0.0047081 holo_prot_P11914 [mitochondrion] + 0.0119136 holo_prot_P0CS90 [mitochondrion] + 0.0238272 holo_prot_P38523 [mitochondrion] + 0.0119136 holo_prot_Q01852 [mitochondrion] + 0.0119136 holo_prot_Q07914 [mitochondrion] + 0.0119136 holo_prot_P32897 [mitochondrial membrane] + 0.0119136 holo_prot_P39515 [mitochondrial membrane] + 0.0119136 holo_prot_P53220 [mitochondrial membrane] + 0.0119136 holo_prot_Q02776 [mitochondrial membrane] + 0.00497222 holo_prot_P07213 [mitochondrial outer membrane] + 0.00994444 holo_prot_P23644 [mitochondrial outer membrane] + 0.00994444 holo_prot_P33448 [mitochondrial outer membrane] + 0.00497222 holo_prot_P35180 [mitochondrial outer membrane] + 0.00994444 holo_prot_P49334 [mitochondrial outer membrane] + 0.00994444 holo_prot_P53507 [mitochondrial outer membrane] + 0.00994444 holo_prot_P80967 [mitochondrial outer membrane] -> 4.88 ADP [mitochondrion] + 4.88 H+ [mitochondrion] + 4.88 phosphate [mitochondrion] + 5.4 PMF [mitochondrion] + prot_presequence [mitochondrion] + holo_prot_P42949 [mitochondrion]. holo_prot_P42949 translocation, encoded by TOM5 [YPR133W-A] and TOM6 [YOR045W] and TOM7 [YNL070W] and TOM20 [YGR082W] and TOM22 [YNL131W] and TOM40 [YMR203W] and TOM70 [YNL121C] and TIM17 [YJL143W] and TIM21 [YGR033C] and TIM23 [YNR017W] and TIM50 [YPL063W] and TIM44 [YIL022W] and PAM16 [YJL104W] and PAM18 [YLR008C] and SSC1 [YJR045C] and MGE1 [YOR232W] and MAS1 [YLR163C] and MAS2 [YHR024C] and PAM16 [YJL104W].